L-serine biosynthesis in Rhizobium deserti

Class: Amino-acid biosynthesis. Proteins placed by automatic annotation (unreviewed entries).

Sub-pathway: L-serine from 3-phospho-D-glycerate
Step 1 of 3: phosphoglycerate dehydrogenase (EC 1.1.1.95). Genes: E2F50_04155 (A0A4R5UN74)
  (2R)-3-phosphoglycerate + NAD(+) = 3-phosphooxypyruvate + NADH + H(+) [RHEA:12641]
Step 2 of 3: phosphoserine transaminase (EC 2.6.1.52). Genes: E2F50_04160 (A0A4R5UN38)
  O-phospho-L-serine + 2-oxoglutarate = 3-phosphooxypyruvate + L-glutamate [RHEA:14329]
Step 3 of 3: phosphoserine phosphatase (EC 3.1.3.3). Genes: serB (E2F50_07785, A0A4R5UJ90)
  O-phospho-L-serine + H2O = L-serine + phosphate [RHEA:21208]
  O-phospho-D-serine + H2O = D-serine + phosphate [RHEA:24873]
